A KEGG organism pathway
Organism: Rhagoletis zephyria (snowberry fruit fly) (Eukaryotes > Animals > Insects > Diptera)
The steps and any description are KEGG's general ones. This genome's genes are matched to them by orthology.

Reaction sequence 1 (genes listed for only part of it)
(1) UDP-glucose <=> UDP-glucuronate. UDP-glucose + H2O + 2 NAD+ <=> UDP-glucuronate + 2 NADH + 2 H+ (R00286, EC 1.1.1.22). Catalysed by UDPglucose 6-dehydrogenase: 108367714, 108381113, sgl (108362219).
(2) UDP-glucuronate <=> beta-D-Glucuronoside. UDP-glucuronate + ROH <=> UDP + beta-D-Glucuronoside (R01383, EC 2.4.1.17). Catalysed by glucuronosyltransferase: 108367348, 108377968, 108369399, 108369400, 108369401, 108369402, 108369405, 108369406, 108379978, 108380880, 108371456, 108371458, 108381934, Ugt317A1 (108362437), 108372620, 108372621, 108372622, 108372623, 108363061, 108363062, 108364269, Ugt316A1 (108364539), 108354732, 108354743, 108354753, 108355087, 108355097, 108357826, 108358050, 108359381.
(3) beta-D-Glucuronoside => D-Glucuronate. H2O + beta-D-Glucuronoside <=> D-Glucuronate + Alcohol (R01478, EC 3.2.1.31). Catalysed by beta-glucuronidase: 108364778, 108364779, 108356816.
(4) D-Glucuronate <=> L-Gulonate. L-Gulonate + NADP+ <=> D-Glucuronate + NADPH + H+ (R01481, EC 1.1.1.2). Catalysed by alcohol dehydrogenase (NADP+): LOC108366477 (108366477).
(5) L-Gulonate <=> 3-Dehydro-L-gulonate. L-Gulonate + NAD+ <=> 3-Dehydro-L-gulonate + NADH + H+ (R02640, EC 1.1.1.45). Catalysed by L-gulonate 3-dehydrogenase: 108381713, Had1 (108364165), 108375522.
(6) 3-Dehydro-L-gulonate <=> L-Xylulose. Reaction R01905. No gene is listed for this step.
(7) L-Xylulose <=> Xylitol. Xylitol + NADP+ <=> L-Xylulose + NADPH + H+ (R01904, EC 1.1.1.10). Catalysed by L-xylulose reductase: 108364997, 108354664.
(8) Xylitol <=> D-Xylulose. Xylitol + NAD+ <=> D-Xylulose + NADH + H+ (R01896, EC 1.1.1.14). Catalysed by L-iditol 2-dehydrogenase: 108382083, 108357609, 108359485.
(9) D-Xylulose <=> D-Xylulose 5-phosphate. ATP + D-Xylulose <=> ADP + D-Xylulose 5-phosphate (R01639, EC 2.7.1.17). Catalysed by xylulokinase: 108365128, LOC108358621 (108358621).

Further reactions
D-Glucose 1-phosphate => UDP-glucose. UTP + D-Glucose 1-phosphate <=> Diphosphate + UDP-glucose (R00289, EC 2.7.7.9). Catalysed by UTP--glucose-1-phosphate uridylyltransferase: UGP (108378260).
Xylitol <=> D-Xylose. Xylitol + NADP+ <=> D-Xylose + NADPH + H+ (R01431, EC 1.1.1.21). Catalysed by aldehyde reductase: 108360129, 108380176, 108373144, 108364843, 108364844, 108364845, 108355665.
D-Xylose => D-Xylonolactone. D-Xylose + NADP+ <=> D-Xylonolactone + NADPH + H+ (R01430, EC 1.1.1.179). Catalysed by dihydrodiol dehydrogenase / D-xylose 1-dehydrogenase (NADP): 108363144, 108363146, 108353932.
D-Ribulose 5-phosphate <=> D-Xylulose 5-phosphate (R01529, EC 5.1.3.1). Catalysed by ribulose-phosphate 3-epimerase: Rpe (108377750), 108364863.
D-Ribulose <=> D-Ribulose 5-phosphate. ATP + D-Ribulose <=> ADP + D-Ribulose 5-phosphate (R01526, EC 2.7.1.47). Catalysed by D-ribulokinase: 108365505.
L-Arabitol <=> L-Arabinose. L-Arabitol + NAD+ <=> L-Arabinose + NADH + H+ (R01758, EC 1.1.1.21). Catalysed by aldehyde reductase: 108360129, 108380176, 108373144, 108364843, 108364844, 108364845, 108355665.
L-Arabitol <=> L-Arabinose. L-Arabitol + NADP+ <=> L-Arabinose + NADPH + H+ (R01759, EC 1.1.1.21). Catalysed by aldehyde reductase: 108360129, 108380176, 108373144, 108364843, 108364844, 108364845, 108355665.

This pathway is Pentose and glucuronate interconversions - Rhagoletis zephyria (snowberry fruit fly).
KEGG pathway rze00040
Class: Metabolism > Carbohydrate metabolism

Modules complete in this genome
Glucuronate pathway (uronate pathway) (M00014)
